Exchange and demand reactions in Mycobacterium koreense KCTC 19819
Subsystem of EMBL GEMs Mycobacterium koreense KCTC 19819, a genome-scale metabolic model of Mycobacterium koreense KCTC 19819. It holds 89 reactions.

Boundary reactions, extracellular space, both ways: D-Glucose; H2O; H+; 2-Phosphoglycolate; Chloride; L Arabinitol; 4-Aminobutanoate; Acetaldehyde; Acetate; Phosphate; Acetyl-cystine-bimane; Ammonium; Acetamide; D-Alanyl-D-alanine; L-Asparagine; D-Alanine; L-Glutamine; L-Threonine; L-Arginine; Maltose; Maltotriose; Fe3+; L-Lysine; Ornithine; Potassium; L-Proline; Bimane; Benzoate; Calcium; Choline sulfate; Citrate; Magnesium; Mn2+; Co2+; Zinc; CO2; Cu2+; Cyanate; O2; L-Glutamate; Cytidine; Decanoate (n-C10:0); Fe2+; Enterochelin; Sn-Glycero-3-phosphocholine; D-Galactose; D-Gluconate; D-Glyceraldehyde; Glycine betaine; Hydrogen sulfide; 3-hydroxycinnamic acid; Protoheme; Hexanesulfonate; 4-Hydroxyphenylacetate; 3-(3-hydroxy-phenyl)propionate; Taurine; Myo-Inositol; Lactose; L-Lactate; Maltoheptaose; Two linked disacharide pentapeptide murein units (uncrosslinked, middle of chain); Two disacharide linked murein units, pentapeptide crosslinked tetrapeptide (A2pm->D-ala) (middle of chain); Two disacharide linked murein units, pentapeptide corsslinked tripeptide (A2pm->A2pm) (middle of chain); Three linked disacharide pentapeptide murein units (uncrosslinked, middle of chain); Three disacharide linked murein units (pentapeptide crosslinked tetrapeptide (A2pm->D-ala) tetrapeptide corsslinked tetrapeptide (A2pm->D-ala)) (middle of chain); Undecaprenyl-diphospho-N-acetylmuramoyl-(N-acetylglucosamine)-L-ala-D-glu-meso-2,6-diaminopimeloyl-D-ala-D-ala; Undecaprenyl diphosphate; Nitrous oxide; Nitrite; Nitric oxide; Undecaprenyl diphosphate galactose-rhamnose-mannose-abequose-acetyl; Octanoate (n-C8:0); Phenylacetic acid; Phthiocerol dimycocerosate A (Mtb); Putrescine; Pyruvate; Sulfate; Spermidine; Urea; D-Ribose; Salmochelin-S4-Fe-III; Salmochelin-S4; Sulfur; Trehalose; Thiosulfate.
Boundary reactions, cytosol, leaves the system: 4-Hydroxy-benzyl alcohol; 5'-deoxyribose; Lipoate (protein bound); Siroheme.